Menaquinone biosynthesis in Phyllobacterium sophorae

Class: Quinol/quinone metabolism. Proteins placed by automatic annotation (unreviewed entries).

Sub-pathway: menaquinol from 1,4-dihydroxy-2-naphthoate
Step 2 of 2: demethylmenaquinone methyltransferase (EC 2.1.1.163); 2-methoxy-6-polyprenyl-1,4-benzoquinol methylase (EC 2.1.1.201). Genes: ubiE (CU103_03155, A0A2P7BLN9)
  a 2-demethylmenaquinol + S-adenosyl-L-methionine = a menaquinol + S-adenosyl-L-homocysteine + H(+) [RHEA:42640]
  a 2-methoxy-6-(all-trans-polyprenyl)benzene-1,4-diol + S-adenosyl-L-methionine = a 5-methoxy-2-methyl-3-(all-trans-polyprenyl)benzene-1,4-diol + S-adenosyl-L-homocysteine + H(+) [RHEA:28286]
